# ZFP1
Organism: Homo sapiens

Predicted complexes listed under this subunit:
1. SESN3, ZFP1 [hu.MAP]
2. IPO8, ZFP1 [hu.MAP3]
3. AKR1C2, ZFP1 [hu.MAP2]
4. ZFP1, TRIML2 [hu.MAP3]
5. IPO8, ZNF7, ZFP1 [hu.MAP3]
6. AKR1C2, AKR1C1, ZFP1 [hu.MAP]
7. ZFP1, ZBTB33, TRIML2 [hu.MAP3]
8. IPO8, ZNF7, ZFP1, ZNF696 [hu.MAP]
9. IPO8, ZFP1, REPIN1, ZNF696 [hu.MAP]
10. IPO8, ZNF7, ZFP1, REPIN1, ZNF696, ZNF331 [hu.MAP]